Folate biosynthesis in Vicingaceae bacterium

Genome GCA_030584125.1 (Bacteroidota); 7 of 9 orthologous groups present.

- FolE, GTP cyclohydrolase I (COG0302; EC 3.5.4.16): QY303_03370 (WKZ75934.1, 211 aa)
- NIF3, GTP cyclohydrolase II (COG0327; EC 3.5.4.16): QY303_02005 (WKZ75670.1, 364 aa)
- FolB, Dihydroneopterin aldolase (COG1539; EC 4.1.2.25): QY303_13575 (WKZ75169.1, 116 aa)
- FolK, 7,8-dihydro-6-hydroxymethylpterin-pyrophosphokinase (COG0801; EC 2.7.6.3): QY303_11725 (WKZ74806.1, 168 aa)
- FolP, Dihydropteroate synthase (COG0294; EC 2.5.1.15): QY303_04025 (WKZ76062.1, 256 aa)
- FolC, Folylpolyglutamate synthase/Dihydrofolate synthase (COG0285; EC 6.3.2.12;EC 6.3.2.17): QY303_03055 (WKZ75875.1, 410 aa)
- FolA, Dihydrofolate reductase (COG0262; EC 1.5.1.3): QY303_00550 (WKZ75389.1, 170 aa)
Not found in this genome: FolE2 (COG1469), PhoA (COG1785)
